A KEGG organism pathway
Organism: Simkania negevensis (Prokaryotes > Bacteria > Chlamydiota > Simkania)
Projected from a reference pathway through KEGG orthologs, so not all of it need apply to this organism.

Reactions
* Succinate semialdehyde => Succinate. Succinate semialdehyde + NAD+ + H2O <=> Succinate + NADH + H+ (R00713, EC 1.2.1.16). Catalysed by succinate-semialdehyde dehydrogenase / glutarate-semialdehyde dehydrogenase: gabD-A (SNE_A02530), gabD-B (SNE_A19100).
* Succinate semialdehyde => Succinate. Succinate semialdehyde + NADP+ + H2O <=> Succinate + NADPH + H+ (R00714, EC 1.2.1.16, 1.2.1.79). Catalysed by succinate-semialdehyde dehydrogenase / glutarate-semialdehyde dehydrogenase: gabD-A, gabD-B.
* Succinate <=> Fumarate. Quinone + Succinate <=> Hydroquinone + Fumarate (R02164, EC 1.3.5.1). Catalysed by succinate dehydrogenase flavoprotein subunit: sdhA (SNE_A01370); succinate dehydrogenase iron-sulfur subunit: sdhB (SNE_A01380); succinate dehydrogenase cytochrome b subunit: SNE_A01360.
* (S)-2-Acetolactate => (R)-Acetoin. (S)-2-Acetolactate <=> (R)-Acetoin + CO2 (R02948, EC 4.1.1.5). Catalysed by acetolactate decarboxylase: budA (SNE_A13550).

Name of this pathway: Butanoate metabolism - Simkania negevensis
KEGG pathway sng00650
Class: Metabolism > Carbohydrate metabolism
